D-glucarate degradation in Microcella alkaliphila

Class: Carbohydrate acid metabolism. Proteins placed by automatic annotation (unreviewed entries).

Sub-pathway: 2,5-dioxopentanoate from D-glucarate
Step 2 of 2: 5-dehydro-4-deoxyglucarate dehydratase (EC 4.2.1.41). Genes: EV140_1539 (A0A4V2FN01)
  5-dehydro-4-deoxy-D-glucarate + H(+) = 2,5-dioxopentanoate + CO2 + H2O [RHEA:24608]
